A KEGG organism pathway
Organism: Cariama cristata (Red-legged seriema) (Eukaryotes > Animals > Birds > Cariamiformes)
Genes are placed on KEGG's reference pathway by orthology. The organism may not use every step.

## Interactions and regulation (reference wiring, genes placed by orthology)
Key: -> activation, -| inhibition, => induced expression, =| repressed expression, --- binding, -+- dissociation, ..> indirect effect, -/- lost interaction, ... state change.
1-Acyl-sn-glycerol 3-phosphate -> LPAR1 group (LPAR1, LPAR2, LPAR4, LPAR5)
LPAR1 group -> GNA12/GNA13
GNA12/GNA13 -> 104157343 [ARHGEF12]
104157343 [ARHGEF12] -> RHOA
RHOA -> ROCK1/ROCK2
RHOA -| RAC1/RAC2/104156842 [RAC3]
RAC1/RAC2/104156842 [RAC3] -> IQGAP1/IQGAP2; PAK2 group (PAK2, PAK3, PAK5, PAK6, 104168974 [PAK1])
RAC1/RAC2/104156842 [RAC3] -| the complex of ABI2 + NCKAP1 + 104158014 [CYFIP]/104156815 [CYFIP]
PAK2 group phosphorylates ARHGEF6/ARHGEF7 and LIMK2
PAK2 group -| MYLK group (MYLK, MYLK4, 104166608 [MYLK], 104159486 [MYLK]) (phosphorylation)
ARHGEF6/ARHGEF7 -| 104157343 [ARHGEF12]
ARHGEF6/ARHGEF7 -> RAC1/RAC2/104156842 [RAC3]
MYLK group phosphorylates MYL7 group (MYL7, 104165863 [MYL2], 104161333 [MYL9], 104162393 [MYL10], 104156804 [MYL12], 104169371 [MYL12])
LIMK2 -| CFL2 (phosphorylation)
the complex of ABI2 + NCKAP1 + 104158014 [CYFIP]/104156815 [CYFIP] -| 104164722 [WASF1]
104164722 [WASF1] -> ACTR2 group (ACTR2, ACTR3B, ARPC2, ARPC3, ARPC5L, ARPC5, 104160374 [ACTR3], 104159974 [ARPC1A_B])
ROCK1/ROCK2 -> MYL7 group
ROCK1/ROCK2 phosphorylates SLC9A1, PIP5K1B group (PIP5K1B, PIP5K1A, PIP5K1C, PIP4K2A, PIP4K2B, PIKFYVE) and LIMK2
ROCK1/ROCK2 -| PPP1CB group (PPP1CB, PPP1R12A, 104158660 [PPP1C], 104168769 [PPP1R12B]) (phosphorylation)
PIP5K1B group is linked to VCL and 104166257 [ACTN1_4] via 1-Phosphatidyl-D-myo-inositol 4,5-bisphosphate/1-Phosphatidyl-1D-myo-inositol 3,4-bisphosphate
SLC9A1 -> EZR/MSN/104160123 [RDX]
PPP1CB group -| MYL7 group (dephosphorylation)
CXCL12 -> CXCR4
CXCR4 -> GNA12/GNA13
INS -> EGFR group (EGFR, FGFR3, PDGFRA, PDGFRB, 104160033 [FGFR1], 104158740 [FGFR2])
EGFR group -> SOS2/SOS1
SOS2/SOS1 -> HRAS group (HRAS, KRAS, NRAS, RRAS2, MRAS)
HRAS group -> BRAF/RAF1/MOS; PIK3CD group (PIK3CD, PIK3CA, PIK3CB, PIK3R1, PIK3R3, PIK3R2); ARHGEF6
BRAF/RAF1/MOS phosphorylates MAP2K2/104158875 [MAP2K1]
MAP2K2/104158875 [MAP2K1] phosphorylates MAPK1
MAPK1 -| ROCK1/ROCK2 (phosphorylation)
ARHGEF6 -> RAC1/RAC2/104156842 [RAC3]
FGF10 group (FGF10, FGF18, FGF8, FGF17, FGF3, FGF7, FGF6, FGF23, PDGFA, PDGFB, PDGFD, PDGFC, 104161084 [EGF], 104164740 [FGF], 104161244 [FGF], 104161828 [FGF]) -> EGFR group
FN1 -> ITGA1 group (ITGA1, ITGA2, ITGA4, ITGA6, ITGA11, ITGB1, ITGB2, ITGB3, ITGB4, ITGB5, ITGB6, 104158761 [ITGA8], 104160863 [ITGAV], 104161579 [ITGB8])
ITGA1 group -> 104167078 [SRC]; CRK/CRKL
104167078 [SRC] phosphorylates ARHGAP35
ARHGAP35 -| RHOA
CRK/CRKL -> 104165536 [DOCK1]
104165536 [DOCK1] -> RAC1/RAC2/104156842 [RAC3]
Acetylcholine -> BDKRB1 group (BDKRB1, BDKRB2, CHRM2, CHRM3, CHRM4, CHRM5)
KNG1 -> BDKRB1 group
C5 group (C5, C6, C7, C8A, C8B, C8G, C9) -> AKT2/AKT1/104168903 [AKT]
AKT2/AKT1/104168903 [AKT] -> RGCC (phosphorylation)
RGCC -> RHOA
FGD3 -> CDC42
CDC42 -> PAK2 group; IQGAP1/IQGAP2; WASL
WASL -> ACTR2 group
104163907 [VAV] is linked to PIK3CD group via Phosphatidylinositol-3,4,5-trisphosphate
104163907 [VAV] -> RAC1/RAC2/104156842 [RAC3]
APC -> 104156956 [ARHGEF4_29]
104156956 [ARHGEF4_29] -> RAC1/RAC2/104156842 [RAC3]
104165364 [ACTB_G1]/104156725 [ACTB_G1] --- ACTR2 group
WASF2 -> ACTR2 group
104165364 [ACTB_G1]/104156725 [ACTB_G1] --- CFL2; PFN3/PFN2/PFN4; TMSB4X
SSH2/SSH1 dephosphorylates CFL2
MYH11/MYH9/104155352 [MYH9s] --- 104165364 [ACTB_G1]/104156725 [ACTB_G1]; MYL7 group
VCL is linked to PIP5K1B group via 1-Phosphatidyl-D-myo-inositol 4,5-bisphosphate/1-Phosphatidyl-1D-myo-inositol 3,4-bisphosphate
PIP5K1B group -| SCIN/GSN

## Genes
LPAR1 (104157583): lysophosphatidic acid receptor 1 [K04289]
LPAR2 (104161379): lysophosphatidic acid receptor 2 [K04291]
LPAR4 (104163540): lysophosphatidic acid receptor 4 [K04275]
LPAR5 (104168265): lysophosphatidic acid receptor 5 [K08390]
CXCL12 (104165585): stromal cell-derived factor 1 [K10031]
CXCR4 (104156851): C-X-C chemokine receptor type 4 [K04189]
F2 (104166558): prothrombin [K01313; EC 3.4.21.5]
INS (104163519): insulin [K04526]
104161084: pro-epidermal growth factor-like [K04357]
104164740: fibroblast growth factor 10-like [K04358]
104161244: fibroblast growth factor 9 [K04358]
FGF10 (104157064): fibroblast growth factor 10 [K04358]
104161828: fibroblast growth factor 20-like [K04358]
FGF18 (104162793): fibroblast growth factor 18 [K04358]
FGF8 (104159534): fibroblast growth factor 8 [K04358]
FGF17 (104159547): fibroblast growth factor 17 [K04358]
FGF3 (104160317): fibroblast growth factor 3 [K04358]
FGF7 (104164057): fibroblast growth factor 7 [K04358]
FGF6 (104154471): fibroblast growth factor 6 [K04358]
FGF23 (104155123): fibroblast growth factor 23 [K22428]
PDGFA (104163324): platelet-derived growth factor subunit A [K04359]
PDGFB (104160937): platelet-derived growth factor subunit B [K17386]
PDGFD (104158441): platelet-derived growth factor D [K05450]
PDGFC (104166473): platelet-derived growth factor C [K05450]
EGFR (104165764): epidermal growth factor receptor [K04361; EC 2.7.10.1]
104160033: fibroblast growth factor receptor 1 [K04362; EC 2.7.10.1]
104158740: LOW QUALITY PROTEIN: fibroblast growth factor receptor 2-like [K05093; EC 2.7.10.1]
FGFR3 (104158035): fibroblast growth factor receptor 3 [K05094; EC 2.7.10.1]
PDGFRA (104158694): platelet-derived growth factor receptor alpha [K04363; EC 2.7.10.1]
PDGFRB (104163914): platelet-derived growth factor receptor beta [K05089; EC 2.7.10.1]
FN1 (104163583): fibronectin [K05717]
ITGA1 (104169630): integrin alpha-1 [K06480]
ITGA2 (104168570): integrin alpha-2 [K06481]
ITGA4 (104160776): integrin alpha-4 [K06483]
ITGA6 (104159647): integrin alpha-6 [K06485]
104158761: integrin alpha-8-like [K06584]
ITGA11 (104164174): integrin alpha-11 [K06587]
104160863: integrin alpha-V-like [K06487]
ITGB1 (104159458): integrin beta-1 [K05719]
ITGB2 (104161288): integrin beta-2 [K06464]
ITGB3 (104159569): LOW QUALITY PROTEIN: integrin beta-3 [K06493]
ITGB4 (104160415): integrin beta-4 [K06525]
ITGB5 (104163409): integrin beta-5 [K06588]
ITGB6 (104164452): integrin beta-6 isoform X1 [K06589]
104161579: integrin beta-8-like [K06591]
KNG1 (104162556): kininogen-1 [K03898]
BDKRB1 (104160811): B1 bradykinin receptor [K03915]
BDKRB2 (104154442): B2 bradykinin receptor [K03916]
CHRM2 (104162624): muscarinic acetylcholine receptor M2 [K04130]
CHRM3 (104155706): muscarinic acetylcholine receptor M3 [K04131]
CHRM4 (104162936): muscarinic acetylcholine receptor M4 [K04132]
CHRM5 (104156936): muscarinic acetylcholine receptor M5 [K04133]
C5 (104158526): complement C5 [K03994]
C6 (104158213): complement component C6 [K03995]
C7 (104158215): complement component C7 [K03996]
C8A (104160738): complement component C8 alpha chain [K03997]
C8B (104160740): complement component C8 beta chain [K03998]
C8G (104161896): complement component C8 gamma chain [K03999]
C9 (104168287): complement component C9 [K04000]
GNA12 (104161739): LOW QUALITY PROTEIN: guanine nucleotide-binding protein subunit alpha-12 [K04346]
GNA13 (104156397): guanine nucleotide-binding protein subunit alpha-13 [K04639]
FGD3 (104164409): FYVE, RhoGEF and PH domain-containing protein 3 [K05722]
CRK (104158876): adapter molecule crk [K04438]
CRKL (104163755): crk-like protein [K04438]
104165536: dedicator of cytokinesis protein 1-like [K13708]
104167078: proto-oncogene tyrosine-protein kinase Src-like [K05704; EC 2.7.10.2]
SOS2 (104169016): son of sevenless homolog 2 [K03099]
SOS1 (104161965): son of sevenless homolog 1 [K03099]
HRAS (104158389): GTPase HRas [K02833]
KRAS (104156747): GTPase KRas isoform X1 [K07827]
NRAS (104156287): GTPase NRas [K07828]
RRAS2 (104161744): ras-related protein R-Ras2 [K07830]
MRAS (104156545): ras-related protein M-Ras [K07831]
ARHGEF6 (104163601): rho guanine nucleotide exchange factor 6 isoform X1 [K05729]
PIK3CD (104155370): LOW QUALITY PROTEIN: phosphatidylinositol 4,5-bisphosphate 3-kinase catalytic subunit delta isoform [K00922; EC 2.7.1.153]
PIK3CA (104169388): phosphatidylinositol 4,5-bisphosphate 3-kinase catalytic subunit alpha isoform [K00922; EC 2.7.1.153]
PIK3CB (104160022): phosphatidylinositol 4,5-bisphosphate 3-kinase catalytic subunit beta isoform [K00922; EC 2.7.1.153]
PIK3R1 (104169467): phosphatidylinositol 3-kinase regulatory subunit alpha isoform X1 [K02649]
PIK3R3 (104158448): phosphatidylinositol 3-kinase regulatory subunit gamma [K02649]
PIK3R2 (104160278): LOW QUALITY PROTEIN: phosphatidylinositol 3-kinase regulatory subunit beta [K02649]
104163907: LOW QUALITY PROTEIN: guanine nucleotide exchange factor VAV2-like [K05730]
BRAF (104168469): serine/threonine-protein kinase B-raf isoform X1 [K04365; EC 2.7.11.1]
RAF1 (104158886): RAF proto-oncogene serine/threonine-protein kinase isoform X1 [K04366; EC 2.7.11.1]
MOS (104168995): LOW QUALITY PROTEIN: proto-oncogene serine/threonine-protein kinase mos [K04367; EC 2.7.11.1]
104158875: dual specificity mitogen-activated protein kinase kinase 1 [K04368; EC 2.7.12.2]
MAP2K2 (104154633): dual specificity mitogen-activated protein kinase kinase 2 [K04369; EC 2.7.12.2]
MAPK1 (104162895): mitogen-activated protein kinase 1 [K04371; EC 2.7.11.24]
104168903: RAC-gamma serine/threonine-protein kinase [K04456; EC 2.7.11.1]
AKT2 (104165413): RAC-beta serine/threonine-protein kinase [K04456; EC 2.7.11.1]
AKT1 (104163168): RAC-alpha serine/threonine-protein kinase [K04456; EC 2.7.11.1]
RGCC (104166390): regulator of cell cycle RGCC [K26108]
104157343: LOW QUALITY PROTEIN: rho guanine nucleotide exchange factor 12-like [K07532]
ARHGAP35 (104165580): rho GTPase-activating protein 35 [K05732]
RHOA (104157861): transforming protein RhoA [K04513]
RAC1 (104156445): ras-related C3 botulinum toxin substrate 1 [K04392]
RAC2 (104165505): ras-related C3 botulinum toxin substrate 2 [K07860]
104156842: ras-related C3 botulinum toxin substrate 3 [K07861]
CDC42 (104169020): cell division control protein 42 homolog isoform X1 [K04393]
104168974: serine/threonine-protein kinase PAK 1 [K04409; EC 2.7.11.1]
PAK2 (104164102): serine/threonine-protein kinase PAK 2 isoform X1 [K04410; EC 2.7.11.1]
PAK3 (104155890): serine/threonine-protein kinase PAK 3 [K05733; EC 2.7.11.1]
PAK5 (104162134): serine/threonine-protein kinase PAK 7 [K05736; EC 2.7.11.1]
PAK6 (104169666): serine/threonine-protein kinase PAK 6 isoform X1 [K05735; EC 2.7.11.1]
ARHGEF7 (104165152): rho guanine nucleotide exchange factor 7 [K13710]
ROCK1 (104155215): rho-associated protein kinase 1 [K04514; EC 2.7.11.39]
ROCK2 (104164488): LOW QUALITY PROTEIN: rho-associated protein kinase 2 [K17388; EC 2.7.11.39]
MYLK (104162514): myosin light chain kinase, smooth muscle isoform X1 [K00907; EC 2.7.11.18]
104166608: myosin light chain kinase 3-like [K00907; EC 2.7.11.18]
104159486: myosin light chain kinase 2, skeletal/cardiac muscle-like [K00907; EC 2.7.11.18]
MYLK4 (104156986): myosin light chain kinase family member 4 [K00907; EC 2.7.11.18]
104158660: LOW QUALITY PROTEIN: serine/threonine-protein phosphatase PP1-gamma catalytic subunit-like [K06269; EC 3.1.3.16]
PPP1CB (104164474): serine/threonine-protein phosphatase PP1-beta catalytic subunit [K06269; EC 3.1.3.16]
PPP1R12A (104164446): protein phosphatase 1 regulatory subunit 12A [K06270]
104168769: protein phosphatase 1 regulatory subunit 12B-like [K12329]
104165863: myosin regulatory light chain 2A, cardiac muscle isoform [K10351]
MYL7 (104154866): myosin regulatory light chain 2, atrial isoform [K12754]
104161333: LOW QUALITY PROTEIN: myosin regulatory light polypeptide 9-like [K12755]
104162393: myosin regulatory light chain 2B, cardiac muscle isoform [K12756]
104156804: myosin regulatory light chain 2, smooth muscle minor isoform-like isoform X1 [K12757]
104169371: myosin regulatory light chain 2, smooth muscle minor isoform isoform X1 [K12757]
MYH11 (104159682): LOW QUALITY PROTEIN: myosin-11 [K10352]
MYH9 (104167842): myosin-9 [K10352]
104155352: myosin-10 [K10352]
SLC9A1 (104160981): sodium/hydrogen exchanger 1 [K05742]
PIP5K1B (104164520): phosphatidylinositol 4-phosphate 5-kinase type-1 beta [K00889; EC 2.7.1.68]
PIP5K1A (104162645): phosphatidylinositol 4-phosphate 5-kinase type-1 alpha [K00889; EC 2.7.1.68]
PIP5K1C (104167074): phosphatidylinositol 4-phosphate 5-kinase type-1 gamma [K00889; EC 2.7.1.68]
PIP4K2A (104157437): phosphatidylinositol 5-phosphate 4-kinase type-2 alpha [K00920; EC 2.7.1.149]
PIP4K2B (104154694): phosphatidylinositol 5-phosphate 4-kinase type-2 beta [K00920; EC 2.7.1.149]
PIKFYVE (104165804): 1-phosphatidylinositol 3-phosphate 5-kinase [K00921; EC 2.7.1.150]
LIMK2 (104157821): LIM domain kinase 2 [K05744; EC 2.7.11.1]
ENAH (104161103): protein enabled homolog [K05746]
WASL (104167597): neural Wiskott-Aldrich syndrome protein [K23612]
WASF2 (104165000): wiskott-Aldrich syndrome protein family member 2 isoform X1 [K05748]
104158014: cytoplasmic FMR1-interacting protein 2 isoform X1 [K05749]
104156815: LOW QUALITY PROTEIN: cytoplasmic FMR1-interacting protein 1-like [K05749]
NCKAP1 (104165523): nck-associated protein 1 [K05750]
ABI2 (104156540): abl interactor 2 [K05751]
104164722: wiskott-Aldrich syndrome protein family member 1 [K05753]
ACTR2 (104165216): actin-related protein 2 [K17260]
104160374: actin-related protein 3 [K18584]
ACTR3B (104168466): actin-related protein 3B [K18584]
104159974: actin-related protein 2/3 complex subunit 1A [K05757]
ARPC2 (104163356): actin-related protein 2/3 complex subunit 2 [K05758]
ARPC3 (104167717): actin-related protein 2/3 complex subunit 3 [K05756]
ARPC5L (104156696): actin-related protein 2/3 complex subunit 5-like protein [K05754]
ARPC5 (104162322): actin-related protein 2/3 complex subunit 5 [K05754]
104165364: actin, cytoplasmic type 5 isoform X1 [K05692]
104156725: actin, cytoplasmic 1 isoform X1 [K05692]
PFN3 (104169573): profilin-3 [K05759]
PFN2 (104156762): profilin-2 [K05759]
PFN4 (104156244): profilin-4 [K05759]
PXN (104167807): paxillin [K05760]
EZR (104160312): ezrin isoform X1 [K08007]
104160123: radixin [K05762]
MSN (104155359): moesin [K05763]
TMSB4X (104163491): thymosin beta-4 [K05764]
CFL2 (104162707): cofilin-2 [K05765]
SSH2 (104168771): protein phosphatase Slingshot homolog 2 [K05766; EC 3.1.3.16, 3.1.3.48]
SSH1 (104165353): protein phosphatase Slingshot homolog 1 [K05766; EC 3.1.3.16, 3.1.3.48]
VCL (104160782): vinculin [K05700]
IQGAP1 (104159744): LOW QUALITY PROTEIN: ras GTPase-activating-like protein IQGAP1 [K16848]
IQGAP2 (104168017): ras GTPase-activating-like protein IQGAP2 isoform X1 [K05767]
SCIN (104161010): adseverin [K05768]
GSN (104161773): gelsolin [K05768]
104166257: alpha-actinin-1 isoform X1 [K05699]
APC (104165933): adenomatous polyposis coli protein [K02085]
104156956: uncharacterized protein LOC104156956 [K05769]

Name of this pathway: Regulation of actin cytoskeleton - Cariama cristata (Red-legged seriema)
KEGG pathway ccri04810
Class: Cellular Processes > Cell motility
